One subsystem of EMBL GEMs Aliicoccus persicus IBRC M10081, a genome-scale metabolic model of Aliicoccus persicus IBRC M10081: 3 reactions and 3 genes.
The model file names no subsystems; reactions are grouped by the subsystem or pathway that their identifiers have in BiGG, VMH, KEGG or MetaCyc, so a group may be only a fragment of its pathway.

- 4-Methyl-2-oxopentanoate + Coenzyme A + Nicotinamide adenine dinucleotide → CO2 + Nicotinamide adenine dinucleotide - reduced + Isovaleryl-CoA in the cytosol. 2-oxoisovalerate dehydrogenase (acylating; 4-methyl-2-oxopentaoate) (EC 1.2.1.25), encoded by WP_091473395.1 and WP_091473397.1 and WP_091473399.1.
- 3-Methyl-2-oxobutanoate + Coenzyme A + Nicotinamide adenine dinucleotide → CO2 + Nicotinamide adenine dinucleotide - reduced + Isobutyryl-CoA in the cytosol. 2-oxoisovalerate dehydrogenase (acylating; 3-methyl-2-oxobutanoate) (EC 1.2.1.25), encoded by WP_091473395.1 and WP_091473397.1 and WP_091473399.1.
- (S)-3-Methyl-2-oxopentanoate + Coenzyme A + Nicotinamide adenine dinucleotide → CO2 + Nicotinamide adenine dinucleotide - reduced + 2-Methylbutanoyl-CoA in the cytosol. 2-oxoisovalerate dehydrogenase (acylating; 3-methyl-2-oxopentanoate) (EC 1.2.1.25), encoded by WP_091473395.1 and WP_091473397.1 and WP_091473399.1.

Subsystem: Valine, leucine and isoleucine degradation